Valine, leucine and isoleucine biosynthesis - Qipengyuania aurantiaca
KEGG pathway qar00290
Organism: Qipengyuania aurantiaca (Prokaryotes > Bacteria > Alphaproteobacteria > Qipengyuania)
Projected from a reference pathway through KEGG orthologs, so not all of it need apply to this organism.
Only part of this genome's gene assignments is listed here.
Class: Metabolism > Amino acid metabolism

## Valine/isoleucine biosynthesis, pyruvate => valine / 2-oxobutanoate => isoleucine (module M00019, complete in this genome)
(1) Pyruvate => (S)-2-Acetolactate. (S)-2-Acetolactate + CO2 <=> 2 Pyruvate (R00226, EC 2.2.1.6). Catalysed by acetolactate synthase I/II/III large subunit: K3148_10730, ilvB (K3148_13715); acetolactate synthase I/III small subunit: ilvN (K3148_13725).
(2) (S)-2-Acetolactate <=> 3-Hydroxy-3-methyl-2-oxobutanoic acid (R05071, EC 1.1.1.86). Catalysed by ketol-acid reductoisomerase: ilvC (K3148_13730).
(3) 3-Hydroxy-3-methyl-2-oxobutanoic acid <=> (R)-2,3-Dihydroxy-3-methylbutanoate. (R)-2,3-Dihydroxy-3-methylbutanoate + NADP+ <=> 3-Hydroxy-3-methyl-2-oxobutanoic acid + NADPH + H+ (R04440, EC 1.1.1.86). Catalysed by ketol-acid reductoisomerase: ilvC.
* Alternative to steps 2-3: (S)-2-Acetolactate => (R)-2,3-Dihydroxy-3-methylbutanoate. (R)-2,3-Dihydroxy-3-methylbutanoate + NADP+ <=> (S)-2-Acetolactate + NADPH + H+ (R04439, EC 1.1.1.86). Catalysed by ketol-acid reductoisomerase: ilvC.
(4) (R)-2,3-Dihydroxy-3-methylbutanoate => 3-Methyl-2-oxobutanoic acid. (R)-2,3-Dihydroxy-3-methylbutanoate <=> 3-Methyl-2-oxobutanoic acid + H2O (R04441, EC 4.2.1.9). Catalysed by dihydroxy-acid dehydratase: ilvD (K3148_12915).
(5) 3-Methyl-2-oxobutanoic acid => L-Valine. L-Valine + 2-Oxoglutarate <=> 3-Methyl-2-oxobutanoic acid + L-Glutamate (R01214, EC 2.6.1.42). Catalysed by branched-chain amino acid aminotransferase: K3148_10895.
(6) New starting compound: 2-Oxobutanoate => (S)-2-Aceto-2-hydroxybutanoate. Pyruvate + 2-Oxobutanoate <=> (S)-2-Aceto-2-hydroxybutanoate + CO2 (R08648, EC 2.2.1.6). Catalysed by acetolactate synthase I/II/III large subunit: K3148_10730, ilvB; acetolactate synthase I/III small subunit: ilvN.
(7) (S)-2-Aceto-2-hydroxybutanoate <=> (R)-3-Hydroxy-3-methyl-2-oxopentanoate (R05069, EC 1.1.1.86). Catalysed by ketol-acid reductoisomerase: ilvC.
(8) (R)-3-Hydroxy-3-methyl-2-oxopentanoate <=> (R)-2,3-Dihydroxy-3-methylpentanoate. (R)-2,3-Dihydroxy-3-methylpentanoate + NADP+ <=> (R)-3-Hydroxy-3-methyl-2-oxopentanoate + NADPH + H+ (R05068, EC 1.1.1.86). Catalysed by ketol-acid reductoisomerase: ilvC.
(9) (R)-2,3-Dihydroxy-3-methylpentanoate => (S)-3-Methyl-2-oxopentanoic acid. (R)-2,3-Dihydroxy-3-methylpentanoate <=> (S)-3-Methyl-2-oxopentanoic acid + H2O (R05070, EC 4.2.1.9). Catalysed by dihydroxy-acid dehydratase: ilvD.
(10) (S)-3-Methyl-2-oxopentanoic acid => L-Isoleucine. L-Isoleucine + 2-Oxoglutarate <=> (S)-3-Methyl-2-oxopentanoic acid + L-Glutamate (R02199, EC 2.6.1.42). Catalysed by branched-chain amino acid aminotransferase: K3148_10895.

## Leucine biosynthesis, 2-oxoisovalerate => 2-oxoisocaproate (module M00432, complete in this genome)
(1) 3-Methyl-2-oxobutanoic acid + Acetyl-CoA => alpha-Isopropylmalate. alpha-Isopropylmalate + CoA <=> Acetyl-CoA + 3-Methyl-2-oxobutanoic acid + H2O (R01213, EC 2.3.3.13). Catalysed by 2-isopropylmalate synthase: leuA (K3148_13755).
(2) alpha-Isopropylmalate <=> (2R,3S)-3-Isopropylmalate. alpha-Isopropylmalate <=> 2-Isopropylmaleate + H2O (R03968, EC 4.2.1.33). Catalysed by 3-isopropylmalate/(R)-2-methylmalate dehydratase large subunit: leuC (K3148_08905); 3-isopropylmalate/(R)-2-methylmalate dehydratase small subunit: leuD (K3148_08895). Then: (2R,3S)-3-Isopropylmalate <=> 2-Isopropylmaleate + H2O (R04001, EC 4.2.1.33). Catalysed by 3-isopropylmalate/(R)-2-methylmalate dehydratase large subunit: leuC; 3-isopropylmalate/(R)-2-methylmalate dehydratase small subunit: leuD.
(3) (2R,3S)-3-Isopropylmalate => 4-Methyl-2-oxopentanoate. (2R,3S)-3-Isopropylmalate + NAD+ <=> (2S)-2-Isopropyl-3-oxosuccinate + NADH + H+ (R04426, EC 1.1.1.85). Catalysed by 3-isopropylmalate dehydrogenase: leuB (K3148_00490). Then: 4-Methyl-2-oxopentanoate + CO2 <=> (2S)-2-Isopropyl-3-oxosuccinate (R01652). Non-enzymatic.

## Isoleucine biosynthesis, pyruvate => 2-oxobutanoate (module M00535, partly present)
(1) Pyruvate => (R)-2-Methylmalate. Reaction R07399.
(2) (R)-2-Methylmalate => 2-Methylmaleate. (R)-2-Methylmalate <=> 2-Methylmaleate + H2O (R03896, EC 4.2.1.35). Catalysed by 3-isopropylmalate/(R)-2-methylmalate dehydratase large subunit: leuC; 3-isopropylmalate/(R)-2-methylmalate dehydratase small subunit: leuD.
(3) 2-Methylmaleate => D-erythro-3-Methylmalate. 2-Methylmaleate + H2O <=> D-erythro-3-Methylmalate (R03898, EC 4.2.1.35). Catalysed by 3-isopropylmalate/(R)-2-methylmalate dehydratase large subunit: leuC; 3-isopropylmalate/(R)-2-methylmalate dehydratase small subunit: leuD.
(4) D-erythro-3-Methylmalate => 2-Oxobutanoate. 2-Oxobutanoate + CO2 + NADH + H+ <=> D-erythro-3-Methylmalate + NAD+ (R00994, EC 1.1.1.85). Catalysed by 3-isopropylmalate dehydrogenase: leuB.

## Further reactions
* L-Threonine => 2-Oxobutanoate. L-Threonine <=> 2-Oxobutanoate + Ammonia (R00996, EC 4.3.1.19). Catalysed by threonine dehydratase: K3148_00665, K3148_01795.
* 3-Methyl-2-oxobutanoic acid => L-Valine. L-Valine + H2O + NAD+ <=> 3-Methyl-2-oxobutanoic acid + Ammonia + NADH + H+ (R01434, EC 1.4.1.9). Catalysed by leucine dehydrogenase: K3148_10635.
* (S)-3-Methyl-2-oxopentanoic acid => L-Isoleucine. L-Isoleucine + NAD+ + H2O <=> (S)-3-Methyl-2-oxopentanoic acid + Ammonia + NADH + H+ (R02196, EC 1.4.1.9). Catalysed by leucine dehydrogenase: K3148_10635.
* L-Leucine <=> 4-Methyl-2-oxopentanoate. L-Leucine + H2O + NAD+ <=> 4-Methyl-2-oxopentanoate + Ammonia + NADH + H+ (R01088, EC 1.4.1.9). Catalysed by leucine dehydrogenase: K3148_10635.
* L-Leucine <=> 4-Methyl-2-oxopentanoate. L-Leucine + 2-Oxoglutarate <=> 4-Methyl-2-oxopentanoate + L-Glutamate (R01090, EC 2.6.1.42). Catalysed by branched-chain amino acid aminotransferase: K3148_10895.

## Modules complete in this genome
* Valine/isoleucine biosynthesis, pyruvate => valine / 2-oxobutanoate => isoleucine (M00019)
* Isoleucine biosynthesis, threonine => 2-oxobutanoate => isoleucine (M00570)
* Leucine biosynthesis, 2-oxoisovalerate => 2-oxoisocaproate (M00432)
